Pathway: IL-17 signaling pathway - Cricetulus griseus (Chinese hamster)
KEGG pathway cge04657
Organism: Cricetulus griseus (Chinese hamster) (Eukaryotes > Animals > Mammals > Rodents)
The steps and any description are KEGG's general ones. This genome's genes are matched to them by orthology.
Class: Organismal Systems > Immune system

The interleukin 17 (IL-17) family, a subset of cytokines consisting of IL-17A-F, plays crucial roles in both acute and chronic inflammatory responses. IL-17A, the hallmark cytokine of the newly defined T helper 17 (TH17) cell subset, has important roles in protecting the host against extracellular pathogens, but also promotes inflammatory pathology in autoimmune disease, whereas IL-17F is mainly involved in mucosal host defense mechanisms. IL-17E (IL-25) is an amplifier of Th2 immune responses. IL-17C has biological functions similar to those of IL-17A. The functions of IL-17B and IL-17D remain largely elusive. The IL-17 family signals via their correspondent receptors and activates downstream pathways that include NF-kappaB, MAPKs and C/EBPs to induce the expression of antimicrobial peptides, cytokines and chemokines. The receptor proximal adaptor Act1 (an NF-kappaB activator 1) is considered as the master mediator in IL-17A signaling. It is likely that Act1 is a common signal adaptor also shared by other members mediated signalings in this family.

Interactions and regulation (reference wiring, genes placed by orthology)
- Il25 activates the complex of Il17ra + Il17rb.
- The complex of Il17ra + Il17rb activates Tradd and the complex of Traf6 + Traf3ip2.
- Tradd activates Fadd.
- Fadd activates Casp3/Casp8.
- The complex of Traf6 + Traf3ip2 indirectly activates Nfkb1/Rela and Fos group (Fos, Fosb, Fosl1, 113834001 [JUN], 113833392 [JUND]).
- Fos group induces expression of Il4, Il5, Il13, Ccl17 and 100763547 [CCL11].
- Nfkb1/Rela induces expression of Il4, Il5, Il13, Ccl17 and 100763547 [CCL11].
- Traf3ip2 activates Il17a and Il17ra.
- Il17a activates the complex of Il17ra + Il17rc.
- The complex of Il17ra + Il17rc indirectly activates Mapk3/Mapk1 and Gsk3b.
- The complex of Il17ra + Il17rc binds Traf3ip2.
- Traf3ip2 activates the complex of Traf5 + Traf2.
- Traf3ip2 activates Traf6 by ubiquitination.
- Traf6 activates the complex of Map3k7 + Tab3 + Tab2.
- Traf6 indirectly activates Mapk14 group (Mapk14, Mapk12, Mapk11, Mapk13, Mapk9, Mapk8, Mapk3, Mapk1, Mapk6, Mapk4, Mapk7, Mapk15, 100754361 [JNK]).
- The complex of Map3k7 + Tab3 + Tab2 activates the complex of Ikbkb + Chuk + Ikbkg by phosphorylation.
- The complex of Ikbkb + Chuk + Ikbkg phosphorylates Nfkbia.
- Mapk14 group activates Fos group.
- Fos group induces expression of Cxcl1/Cxcl3, 100759933 [CXCL5_6], Cxcl10, 100763833 [CCL2]/100764122 [CCL2], 100763261 [CCL7], Ccl20, Il6, Tnf, Ptgs2, Csf3, Csf2, 100767221 [DEFB4], Muc5ac/Muc5b, S100a8, 100772014 [S100A9]/100773174 [S100A9], Lcn2, 100754854 [MMP1], Mmp3, Mmp9 and Mmp13.
- The complex of Traf5 + Traf2 activates Elavl1.
- The complex of Traf5 + Traf2 inhibits Srsf1.
- Traf3 inhibits the complex of Il17ra + Il17rc.
- The complex of Tnfaip3 + Anapc5 inhibits Traf6.
- The complex of Tnfaip3 + Anapc5 binds the complex of Il17ra + Il17rc.
- 100770091 [TBK1] inhibits Traf3ip2 by phosphorylation.
- Nfkb1/Rela induces expression of Cxcl1/Cxcl3, 100759933 [CXCL5_6], Cxcl10, 100763833 [CCL2]/100764122 [CCL2], 100763261 [CCL7], Ccl20, Il6, Tnf, Ptgs2, Csf3, Csf2, 100767221 [DEFB4], Muc5ac/Muc5b, S100a8, 100772014 [S100A9]/100773174 [S100A9], Lcn2, 100754854 [MMP1], Mmp3, Mmp9 and Mmp13.
- Nfkb1/Rela dissociates from Nfkbia.
- Il17f activates the complex of Il17ra + Il17rc.
- Traf4 inhibits Traf3ip2.
- Ikbke activates Traf3ip2 by phosphorylation.
- Usp25 inhibits Traf6 and the complex of Traf5 + Traf2.
- Il17c activates the complex of Il17ra + Il17re.
- The complex of Il17ra + Il17re activates the complex of Traf6 + Traf3ip2.
- The complex of Traf6 + Traf3ip2 indirectly activates Nfkb1/Rela and Fos group.
- Fos group induces expression of Il1b and Ifng.
- Nfkb1/Rela induces expression of Il1b and Ifng.
- Il17b activates Il17rb.
- Il17rb activates the complex of Traf6 + Traf3ip2.
- The complex of Traf6 + Traf3ip2 indirectly activates Nfkb1/Rela and Fos group.

Genes
- 100754854: interstitial collagenase A [K01388; EC 3.4.24.7]
- Mmp3 (100754565): stromelysin-1 isoform X2 [K01394; EC 3.4.24.17]
- Mmp9 (100770707): matrix metalloproteinase-9 [K01403; EC 3.4.24.35]
- Casp3 (100689061): caspase-3 [K02187; EC 3.4.22.56]
- Fadd (100774599): FAS-associated death domain protein isoform X1 [K02373]
- Nfkb1 (100770607): nuclear factor NF-kappa-B p105 subunit isoform X3 [K02580]
- Gsk3b (100760865): glycogen synthase kinase-3 beta isoform X7 [K03083; EC 2.7.11.26]
- Tnf (100764780): tumor necrosis factor isoform X1 [K03156]
- Tradd (100758679): tumor necrosis factor receptor type 1-associated DEATH domain protein [K03171]
- Traf2 (100762099): TNF receptor-associated factor 2 isoform X1 [K03173; EC 2.3.2.27]
- Traf3 (100756323): TNF receptor-associated factor 3 isoform X1 [K03174]
- Traf6 (100753700): TNF receptor-associated factor 6 [K03175; EC 2.3.2.27]
- Anapc5 (100766376): anaphase-promoting complex subunit 5 isoform X1 [K03352]
- Hsp90aa1 (100689397): heat shock protein HSP 90-alpha [K04079]
- Mapk3 (100753149): mitogen-activated protein kinase 3 isoform X2 [K04371; EC 2.7.11.24]
- Mapk1 (100759514): mitogen-activated protein kinase 1 isoform X2 [K04371; EC 2.7.11.24]
- Fos (100689418): proto-oncogene c-Fos [K04379]
- Casp8 (100689369): caspase-8 [K04398; EC 3.4.22.61]
- Tab2 (100759882): TGF-beta-activated kinase 1 and MAP3K7-binding protein 2 [K04404]
- Map3k7 (100774341): mitogen-activated protein kinase kinase kinase 7 isoform X2 [K04427; EC 2.7.11.25]
- 100754361: mitogen-activated protein kinase 10 isoform X5 [K04440; EC 2.7.11.24]
- Mapk9 (100764964): mitogen-activated protein kinase 9 isoform X1 [K04440; EC 2.7.11.24]
- Mapk8 (100771734): mitogen-activated protein kinase 8 isoform X1 [K04440; EC 2.7.11.24]
- Mapk14 (100689104): mitogen-activated protein kinase 14 isoform X3 [K04441; EC 2.7.11.24]
- Mapk12 (100754042): mitogen-activated protein kinase 12 isoform X1 [K04441; EC 2.7.11.24]
- Mapk11 (100759172): mitogen-activated protein kinase 11 isoform X2 [K04441; EC 2.7.11.24]
- Mapk13 (100763519): mitogen-activated protein kinase 13 isoform X2 [K04441; EC 2.7.11.24]
- 113834001: transcription factor AP-1 [K04448]
- 113833392: transcription factor jun-D [K04449]
- Mapk7 (100758520): mitogen-activated protein kinase 7 isoform X2 [K04464; EC 2.7.11.24]
- Chuk (100754432): inhibitor of nuclear factor kappa-B kinase subunit alpha isoform X5 [K04467; EC 2.7.11.10]
- Fosl1 (103159499): fos-related antigen 1 [K04502]
- Il1b (100775079): interleukin-1 beta [K04519]
- Ifng (100768486): interferon gamma isoform X2 [K04687]
- Nfkbia (100754153): NF-kappa-B inhibitor alpha isoform X2 [K04734]
- Rela (100763542): transcription factor p65 isoform X4 [K04735]
- Il17ra (100754214): interleukin-17 receptor A isoform X1 [K05164]
- Il17rb (100753686): LOW QUALITY PROTEIN: interleukin-17 receptor B [K05165]
- Il17rc (100751334): interleukin-17 receptor C isoform X1 [K05166]
- Il17re (100751042): interleukin-17 receptor E isoform X2 [K05168]
- Il6 (100689186): interleukin-6 [K05405]
- 100770091: serine/threonine-protein kinase TBK1 isoform X3 [K05410; EC 2.7.11.10]
- Csf3 (100755744): granulocyte colony-stimulating factor isoform X2 [K05423]
- Csf2 (100765221): granulocyte-macrophage colony-stimulating factor [K05427]
- Il5 (100755060): interleukin-5 [K05428]
- Il4 (100755642): interleukin-4 [K05430]
- Il13 (100762597): interleukin-13 [K05435]
- Il17a (100750422): interleukin-17A [K05489]
- Il17b (100757725): interleukin-17B [K05490]
- Il17c (100767127): interleukin-17C [K05491]
- Il17d (100763580): LOW QUALITY PROTEIN: interleukin-17D isoform X2 [K05492]
- Il25 (100766813): interleukin-25 isoform X1 [K05493]
- Il17f (100751004): interleukin-17F isoform X2 [K05494]
- Cxcl1 (100689059): growth-regulated alpha protein precursor [K05505]
- Cxcl3 (100689100): C-X-C motif chemokine 3 precursor [K05505]
- 100759933: C-X-C motif chemokine 5 [K05506]
- 100763261: C-C motif chemokine 7 [K05509]
- Mapk6 (100764603): mitogen-activated protein kinase 6 [K06855; EC 2.7.11.24]
- Mapk4 (100771894): mitogen-activated protein kinase 4 [K06855; EC 2.7.11.24]
- Ikbkb (100750488): inhibitor of nuclear factor kappa-B kinase subunit beta isoform X1 [K07209; EC 2.7.11.10]
- Ikbkg (100759762): NF-kappa-B essential modulator isoform X6 [K07210]
- Ikbke (100761646): inhibitor of nuclear factor kappa-B kinase subunit epsilon isoform X11 [K07211; EC 2.7.11.10]
- Mmp13 (100759377): collagenase 3 isoform X2 [K07994; EC 3.4.24.-]
- Fosb (100755767): protein fosB isoform X2 [K09029]
- Hsp90b1 (100773331): endoplasmin [K09487]
- Traf4 (100762863): TNF receptor-associated factor 4 isoform X2 [K09848]
- Traf5 (100760758): TNF receptor-associated factor 5 isoform X1 [K09849]
- Usp25 (100765702): ubiquitin carboxyl-terminal hydrolase 25 isoform X1 [K11849; EC 3.4.19.12]
- Tnfaip3 (100771931): tumor necrosis factor alpha-induced protein 3 isoform X1 [K11859; EC 3.4.19.12]
- Ptgs2 (100751220): prostaglandin G/H synthase 2 [K11987; EC 1.14.99.1]
- Cxcl10 (100770195): C-X-C motif chemokine 10 [K12671]
- Tab3 (100752839): TGF-beta-activated kinase 1 and MAP3K7-binding protein 3 isoform X1 [K12793]
- Srsf1 (100689086): serine/arginine-rich splicing factor 1 [K12890]
- Elavl1 (100754131): ELAV-like protein 1 [K13088]
- Muc5ac (100768566): mucin-5AC isoform X2 [K13908]
- Muc5b (100769428): mucin-5B isoform X2 [K13908]
- 100763833: C-C motif chemokine 2 [K14624]
- 100764122: C-C motif chemokine 12-like [K14624]
- Ccl20 (100756991): C-C motif chemokine 20 isoform X1 [K14625]
- 100763547: eotaxin [K16597]
- Mapk15 (100758872): mitogen-activated protein kinase 15 [K19603; EC 2.7.11.24]
- Ccl17 (100764062): C-C motif chemokine 17 [K21083]
- 100767221: beta-defensin 4-like [K21100]
- Traf3ip2 (100774308): adapter protein CIKS [K21124]
- S100a8 (100772297): protein S100-A8 [K21127]
- 100772014: protein S100-A9 [K21128]
- 100773174: protein S100-A9 [K21128]
- Lcn2 (100752966): neutrophil gelatinase-associated lipocalin [K21129]
